L-arginine degradation via ADI pathway in Georgenia ruanii

Class: Amino-acid degradation. Proteins placed by automatic annotation (unreviewed entries).

Sub-pathway: carbamoyl phosphate from L-arginine
Step 1 of 2: arginine deiminase (EC 3.5.3.6). Genes: arcA (GB882_16465, A0A7J9V065)
  L-arginine + H2O = L-citrulline + NH4(+) [RHEA:19597]
